One subsystem of EMBL GEMs Nocardia arthritidis NBRC 100137, a genome-scale metabolic model of Nocardia arthritidis NBRC 100137: 4 reactions.
The model file names no subsystems; reactions are grouped by the subsystem or pathway that their identifiers have in BiGG, VMH, KEGG or MetaCyc, so a group may be only a fragment of its pathway.

1. Galactosyltransferase LPS O antigen biosynthesis
   Undecaprenyl phosphate + UDPgalactose → UMP + Undecaprenyl-diphosphate-galactose  (cytosol)

2. Rhamnosyl transferase LPS O antigen biosynthesis
   DTDP-L-rhamnose + Undecaprenyl-diphosphate-galactose → DTDP + H+ + Undecaprenyl-diphosphate-galactose-rhamnose  (cytosol)

3. Mannosyl transferase LPS O antigen biosynthesis
   GDP-D-mannose + Undecaprenyl-diphosphate-galactose-rhamnose → GDP + H+ + Undecaprenyl-diphosphate-galactose-rhamnose-mannose  (cytosol)

4. Abequosyl transferase LPS O antigen biosynthesis
   Undecaprenyl-diphosphate-galactose-rhamnose-mannose + CDP-abequose → CDP + H+ + Undecaprenyl diphosphate galactose-rhamnose-mannose-abequose  (cytosol)

Subsystem: Lipopolysaccharide Biosynthesis / Recycling